Propanoate degradation in Psychrosphaera haliotis

Class: Organic acid metabolism. Proteins placed by automatic annotation (unreviewed entries).

Member: aconitate hydratase (EC 4.2.1.3); 2-methylisocitrate dehydratase (EC 4.2.1.99). Genes: acnB (GNP35_07965, A0A6N8FCE5)
  citrate = D-threo-isocitrate [RHEA:10336]
  (2S,3R)-3-hydroxybutane-1,2,3-tricarboxylate = 2-methyl-cis-aconitate + H2O [RHEA:17941]
Member: methylisocitrate lyase (EC 4.1.3.30). Genes: prpB (GNP35_12930, A0A6N8FCN1)
  (2S,3R)-3-hydroxybutane-1,2,3-tricarboxylate = pyruvate + succinate [RHEA:16809]
